caffeine pharmacokinetics pathway
Pan paniscus, Rat Genome Database Pathway Ontology annotations

The pathway of processing - absorption, distribution, metabolism or elimination - of caffeine, a widely used stimulant of the central nervous system. Genetic variations can result in changes in the availability of the drug.

Identifier: PW:0002318
Parent terms: is a caffeine drug pathway
Evidence codes: ISO sequence orthology

Genes annotated directly: ISO from SMPDB (7):
- CYP1A2 (cytochrome P450 family 1 subfamily A member 2)
- CYP2C8 (cytochrome P450 family 2 subfamily C member 8)
- CYP2C9 (cytochrome P450 family 2 subfamily C member 9)
- CYP2E1 (cytochrome P450 family 2 subfamily E member 1)
- CYP3A4 (cytochrome P450 family 3 subfamily A member 4)
- NAT2 (N-acetyltransferase 2)
- XDH (xanthine dehydrogenase)
